Organism: Asparagus officinalis
Source: MapMan bin assignment (PLAZA 5.0)

Regulatory protein (1):
evm.TU.AsparagusV1_08.3155.V1.1

MapMan bin: External stimuli response > multi-stress
Identifier: 26.12
Parent bin: External stimuli response
Child terms with annotated genes: External stimuli response > multi-stress > regulatory protein (TSPO) (1)
